Predicted complex CA5A-CGB2-DEFB1-MEI1 and others
Organism: Homo sapiens
Complex Portal accession: CPX-13430

Components:
1. PABPN1L (Embryonic polyadenylate-binding protein 2, UniProt A6NDY0)
2. PMPCB (Mitochondrial-processing peptidase subunit beta, UniProt O75439)
3. NPPB (Natriuretic peptides B, UniProt P16860)
4. CA5A (Carbonic anhydrase 5A, mitochondrial, UniProt P35218)
5. DEFB1 (Beta-defensin 1, UniProt P60022)
6. PMPCA (Mitochondrial-processing peptidase subunit alpha, UniProt Q10713)
7. ODAPH (Odontogenesis associated phosphoprotein, UniProt Q17RF5)
8. PITRM1 (Presequence protease, mitochondrial, UniProt Q5JRX3)
9. MEI1 (Meiosis inhibitor protein 1, UniProt Q5TIA1)
10. CGB2 (Choriogonadotropin subunit beta variant 2, UniProt Q6NT52)
11. NUDT8 (Mitochondrial coenzyme A diphosphatase NUDT8, UniProt Q8WV74)

hu.MAP: huMAP3_12936.1
Evidence: machine learning method evidence used in automatic assertion (ECO:0008004)